Organism: Solanum lycopersicum
Source: MapMan bin assignment (PLAZA 5.0)

Core components (5):
LOC101247414 LOC101248886 LOC101256152 LOC101268456 Solyc12g042990.3

Peripheral components (6):
- LOC101248146 (uncharacterized LOC101248146)
- LOC101257116 (serine/arginine-rich splicing factor SR45)
- LOC101261756 (partner of Y14 and mago)
- LOC101263053 (uncharacterized LOC101263053)
- Solyc04g072670.4
- Solyc04g072680.2

MapMan bin: Protein biosynthesis > mRNA quality control > Exon Junction complex (EJC)
Identifier: 17.3.1
Parent bin: Protein biosynthesis > mRNA quality control
Child terms with annotated genes: Protein biosynthesis > mRNA quality control > Exon Junction complex (EJC) > core components (5); Protein biosynthesis > mRNA quality control > Exon Junction complex (EJC) > peripheral components (6)
